Organism: Rhizobium rosettiformans. Proteins placed by automatic annotation (unreviewed entries).

Sub-pathway: (S)-ureidoglycolate from allantoate (aminidohydrolase route)
Step 1 of 1: allantoicase (EC 3.5.3.4). Genes: alc (HNR26_002701, A0A7W8HSS8)
  allantoate + H2O = (S)-ureidoglycolate + urea [RHEA:11016]

Not placed at a step:
Member: ureidoglycolate lyase (EC 4.3.2.3). Genes: allA (HNR26_002706, A0A7W8MD19)
  (S)-ureidoglycolate = urea + glyoxylate [RHEA:11304]

Pathway: (S)-allantoin degradation (nitrogen metabolism) in Rhizobium rosettiformans.
